Photosynthesis > carbon dioxide-bicarbonate interconversion
Glycine max, MapMan bin assignment (MapMan store resource 533)

Identifier: 1.5
Parent bin: Photosynthesis
Child terms with annotated genes: Photosynthesis > carbon dioxide-bicarbonate interconversion > alpha-type carbonic anhydrase (16); Photosynthesis > carbon dioxide-bicarbonate interconversion > beta-type carbonic anhydrase (11)

Photosynthesis > carbon dioxide-bicarbonate interconversion > alpha-type carbonic anhydrase (16):
glyma.04g152000, glyma.06g264600, glyma.12g176000, LOC100306209, LOC100776144, LOC100776677, LOC100777574, LOC100781864, LOC100784540, LOC100797935, LOC100799362, LOC100810249, LOC100811978, LOC100819340, LOC102660002, LOC106797392

Photosynthesis > carbon dioxide-bicarbonate interconversion > beta-type carbonic anhydrase (11):
CA1, LOC100500448, LOC100781868, LOC100782859, LOC100795969, LOC100803945, LOC100807954, LOC100808326, LOC100810496, LOC100811331, LOC100812124
